AGORA2 Haemophilus influenzae 477: Vitamin B12 metabolism
Organism: Haemophilus influenzae 477
9 reactions.
Reactions are grouped by the subsystem they have in other AGORA2 strains.

1. Cobinamide adenyltransferase, EC 2.5.1.17
   ATP + Cobinamide + H+ <-> Adenosyl cobinamide + triphosphate(5-)  (cytoplasm)

2. Adenosyl cobinamide kinase, EC 2.7.1.156
   Adenosyl cobinamide + ATP -> Adenosyl cobinamide phosphate + ADP + H+  (cytoplasm)

3. Adenosyl cobinamide phosphate guanyltransferase, EC 2.7.1.156
   Adenosyl cobinamide phosphate + GTP + H+ -> Adenosine-GDP-cobinamide + Diphosphate  (cytoplasm)

4. Adenosylcobalamin 5-phosphate synthase, EC 3.1.3.73
   Adenosine-GDP-cobinamide + N1-(alpha-D-ribosyl)-5,6-dimethylbenzimidazole -> Adenosylcobalamin + GMP + H+  (cytoplasm)

5. Oxygen Independent coproporphyrinogen-III oxidase, EC 1.3.99.22
   2 S-Adenosyl-L-methionine + Coproporphyrinogen III -> 2 CO2 + 2 5-Deoxyadenosine + 2 L-methionine + Protoporphyrinogen IX  (cytoplasm)

6. alpha-ribazole 5-phosphate phosphatase, EC 3.1.3.-
   N1-(5-Phospho-alpha-D-ribosyl)-5,6-dimethylbenzimidazole + H2O -> phosphate + N1-(alpha-D-ribosyl)-5,6-dimethylbenzimidazole  (cytoplasm)

7. uroporphyrinogen methyltransferase, EC 2.1.1.107
   2 S-Adenosyl-L-methionine + Uroporphyrinogen III -> 2 S-Adenosyl-L-homocysteine + dihydrosirohydrochlorin + H+  (cytoplasm)

8. sirohydrochlorin dehydrogenase (NAD), EC 1.3.1.76, 2.1.1.107
   dihydrosirohydrochlorin + NAD+ -> H+ + NADH + sirohydrochlorin  (cytoplasm)

9. sirohydrochlorin ferrochelatase, EC 2.1.1.107, 1.3.1.76, 4.99.1.4
   Fe2+ + sirohydrochlorin -> 3 H+ + Siroheme  (cytoplasm)